# Chromatin organisation > post-translational histone modification > histone lysine methylation > class-I histone methyltransferase activities > PRC2 histone methylation complex > VRN/FIS/EMF core subcomplexes > component MSI1

Organism: Ananas comosus
Source: MapMan bin assignment (PLAZA 5.0)

Genes assigned to this bin (1):
- LOC109713328 (histone-binding protein MSI1 homolog)

Identifier: 12.3.3.2.1.1.1
Parent bin: Chromatin organisation > post-translational histone modification > histone lysine methylation > class-I histone methyltransferase activities > PRC2 histone methylation complex > VRN/FIS/EMF core subcomplexes
